L-methionine biosynthesis via de novo pathway in Sphingomonas lenta

Class: Amino-acid biosynthesis. Proteins placed by automatic annotation (unreviewed entries).

Sub-pathway: L-homocysteine from O-succinyl-L-homoserine
Step 1 of 1. Genes: metZ (CKY28_01295, A0A2A2SJM5)
  O-succinyl-L-homoserine + hydrogen sulfide = L-homocysteine + succinate [RHEA:27826]

Sub-pathway: L-homoserine from L-aspartate
Step 1 of 3: aspartate kinase (EC 2.7.2.4). Genes: CKY28_12635 (A0A2A2SCI9)
  L-aspartate + ATP = 4-phospho-L-aspartate + ADP [RHEA:23776]
Step 2 of 3: aspartate-semialdehyde dehydrogenase (EC 1.2.1.11). Genes: asd (CKY28_01655, A0A2A2SKE4)
  L-aspartate 4-semialdehyde + phosphate + NADP(+) = 4-phospho-L-aspartate + NADPH + H(+) [RHEA:24284]

Sub-pathway: O-acetyl-L-homoserine from L-homoserine
Step 1 of 1: homoserine O-acetyltransferase (EC 2.3.1.31). Genes: metXA (CKY28_07625, A0A2A2SEA7)
  L-homoserine + acetyl-CoA = O-acetyl-L-homoserine + CoA [RHEA:13701]

Not placed at a step:
Other members. Genes: CKY28_14035 (A0A2A2SD22)
